Organism: Setaria viridis
Source: MapMan bin assignment (PLAZA 5.0)

Genes assigned to this bin (1):
- LOC117860333 (structural maintenance of chromosomes protein 1)

MapMan bin: Cell cycle organisation > mitosis and meiosis > sister chromatid separation > cohesin regulator complex > component SMC1/TTN8
Identifier: 13.3.4.1.1
Parent bin: Cell cycle organisation > mitosis and meiosis > sister chromatid separation > cohesin regulator complex
